One subsystem of EMBL GEMs Carnobacterium mobile DSM 4848 MT37L, a genome-scale metabolic model of Carnobacterium mobile DSM 4848 MT37L: 50 reactions and 7 genes.
The model file names no subsystems; reactions are grouped by the subsystem or pathway that their identifiers have in BiGG, VMH, KEGG or MetaCyc, so a group may be only a fragment of its pathway.

- D-Arabinose 5-phosphate + H2O + Phosphoenolpyruvate => 3-Deoxy-D-manno-octulosonate 8-phosphate + Phosphate in the cytosol. 3-deoxy -D-manno-octulosonic -acid 8-phosphate synthase (EC 2.5.1.55), no gene assigned.
- H2O + 3-Deoxy-D-manno-octulosonate 8-phosphate => 3-Deoxy-D-manno-2-octulosonate + Phosphate in the cytosol. 3-deoxy-manno-octulosonate-8-phosphatase (EC 3.1.3.45), no gene assigned.
- Acetyl-CoA + Rhamanosyl-N-acetylglucosamyl-undecaprenyl diphosphate => O-acetyl-rhamanosyl-N-acetylglucosamyl-undecaprenyl diphosphate + CoA in the cytosol. Rhamanosyl-N-acetylglucosamyl-undecaprenyl diphosphate O-acetyltransferase (LPS O16 antigen biosynthesis), no gene assigned.
- O-acetyl-rhamanosyl-N-acetylglucosamyl-undecaprenyl diphosphate + UDPglucose => Glucosyl-O-acetyl-rhamanosyl-N-acetylglucosamyl-undecaprenyl diphosphate + H+ + UDP in the cytosol. Glucosyltransferase I (LPS O16 antigen biosynthesis), no gene assigned.
- Glucosyl-O-acetyl-rhamanosyl-N-acetylglucosamyl-undecaprenyl diphosphate + UDP-D-galacto-1,4-furanose => Galactofuranosyl-glucosyl-O-acetyl-rhamanosyl-N-acetylglucosamyl-undecaprenyl diphosphate + H+ + UDP in the cytosol. Galactofuranosyltransferase (LPS O16 antigen biosynthesis), no gene assigned.
- Galactofuranosyl-glucosyl-O-acetyl-rhamanosyl-N-acetylglucosamyl-undecaprenyl diphosphate + UDPglucose => H+ + O16 antigen undecaprenyl diphosphate + UDP in the cytosol. Glucosyltransferase II (LPS O16 antigen biosynthesis), no gene assigned.
- O16 antigen undecaprenyl diphosphate [cytosol] => O16 antigen undecaprenyl diphosphate [periplasm]. O16 antigen (flippase, cytoplasm to periplasm), no gene assigned.
- 2 O16 antigen undecaprenyl diphosphate => H+ + (O16 antigen)x2 undecaprenyl diphosphate + Undecaprenyl diphosphate in the periplasm. O16 antigen polymerase (periplasm), no gene assigned.
- (O16 antigen)x2 undecaprenyl diphosphate + O16 antigen undecaprenyl diphosphate => H+ + (O16 antigen)x3 undecaprenyl diphosphate + Undecaprenyl diphosphate in the periplasm. O16 antigen polymerase (periplasm), no gene assigned.
- (O16 antigen)x3 undecaprenyl diphosphate + O16 antigen undecaprenyl diphosphate => H+ + (O16 antigen)x4 undecaprenyl diphosphate + Undecaprenyl diphosphate in the periplasm. O16 antigen polymerase (periplasm), no gene assigned.
- Core oligosaccharide lipid A + (O16 antigen)x4 undecaprenyl diphosphate => H+ + (O16 antigen)x4 core oligosaccharide lipid A + Undecaprenyl diphosphate in the periplasm. O16 anitgen (x4) ligase (periplasm), no gene assigned.
- (O16 antigen)x4 core oligosaccharide lipid A [periplasm] => (O16 antigen)x4 core oligosaccharide lipid A [extracellular space]. O16 antigen (x4) core oligosaccharide lipid A transport (periplasm to extracellular), no gene assigned.
- Sedoheptulose 7-phosphate => D-Glycero-D-manno-heptose 7-phosphate in the cytosol. Sedoheptulose 7-phosphate isomerase (EC 5.3.1.28), encoded by WP_035032173.1.
- ATP + D-Glycero-D-manno-heptose 7-phosphate => ADP + D-Glycero-D-manno-heptose 1,7-bisphosphate + H+ in the cytosol. D-glycero-D-manno-heptose 7-phosphate kinase, encoded by WP_035030908.1 or WP_051929645.1.
- D-Glycero-D-manno-heptose 1,7-bisphosphate + H2O => D-Glycero-D-manno-heptose 1-phosphate + Phosphate in the cytosol. D-glycero-D-manno-heptose 1,7-bisphosphate phosphatase, no gene assigned.
- ATP + D-Glycero-D-manno-heptose 1-phosphate + H+ => ADP-D-glycero-D-manno-heptose + Diphosphate in the cytosol. D-glycero-D-manno-hepose 1-phosphate adenyltransferase (EC 2.7.7.70), encoded by WP_035030908.1 or WP_051929645.1.
- ADP-D-glycero-D-manno-heptose => ADP-L-glycero-D-manno-heptose in the cytosol. ADP-D-glycero-D-manno-heptose epimerase (EC 5.1.3.20), no gene assigned.
- ADP-L-glycero-D-manno-heptose + KDO(2)-lipid (A) => ADP + H+ + Heptosyl-kdo2-lipidA in the cytosol. Heptosyltransferase I (LPS core synthesis) (EC 2.4), no gene assigned.
- ADP-L-glycero-D-manno-heptose + Heptosyl-kdo2-lipidA => ADP + H+ + Heptosyl-heptosyl-kdo2-lipidA in the cytosol. Heptosyltransferase II (LPS core synthesis) (EC 2), no gene assigned.
- ATP + Heptosyl-heptosyl-kdo2-lipidA => ADP + H+ + Phospho-heptosyl-heptosyl-kdo2-lipidA in the cytosol. LPS heptose kinase I (LPS core synthesis), no gene assigned.
- ADP-L-glycero-D-manno-heptose + Phospho-heptosyl-heptosyl-kdo2-lipidA => ADP + H+ + Heptosyl-phospho-heptosyl-heptosyl-kdo2-lipidA in the cytosol. Heptosyltransferase III (LPS core synthesis), no gene assigned.
- ATP + Heptosyl-phospho-heptosyl-heptosyl-kdo2-lipidA => ADP + H+ + Phospho-heptosyl-phospho-heptosyl-heptosyl-kdo2-lipidA in the cytosol. LPS heptose kinase II (LPS core synthesis), no gene assigned.
- CMP-3-deoxy-D-manno-octulosonate + Phospho-heptosyl-phospho-heptosyl-heptosyl-kdo2-lipidA => CMP + H+ + Kdo-phospho-heptosyl-phospho-heptosyl-heptosyl-kdo2-lipidA in the cytosol. 3-deoxy-D-manno-octulosonic acid transferase III (LPS core biosynthesis), no gene assigned.
- DTDP-L-rhamnose + Kdo-phospho-heptosyl-phospho-heptosyl-heptosyl-kdo2-lipidA => DTDP + H+ + Inner core oligosaccharide lipid A (E coli) in the cytosol. Rhamnosyltransferase I (LPS core biosynthesis), no gene assigned.
- Inner core oligosaccharide lipid A (E coli) + UDPglucose => Glucosyl-inner core oligosaccharide lipid A + H+ + UDP in the cytosol. Glucosyltransferase I (LPS core synthesis), no gene assigned.
- Glucosyl-inner core oligosaccharide lipid A + UDPglucose => Galactosyl-glucosyl-inner core oligosaccharide lipid A + H+ + UDP in the cytosol. Galactosyltransferase I (LPS core synthesis), no gene assigned.
- Galactosyl-glucosyl-inner core oligosaccharide lipid A + UDPglucose => Glucosyl-galactosyl-glucosyl-inner core oligosaccharide lipid A + H+ + UDP in the cytosol. Glucosyltransferase II (LPS core synthesis), no gene assigned.
- Glucosyl-galactosyl-glucosyl-inner core oligosaccharide lipid A + UDPglucose => Glucosyl-glucosyl-galactosyl-glucosyl-inner core oligosaccharide lipid A + H+ + UDP in the cytosol. Glucosyltransferase III (LPS core synthesis), encoded by WP_035031809.1 or WP_035032556.1.
- ADP-L-glycero-D-manno-heptose + Glucosyl-glucosyl-galactosyl-glucosyl-inner core oligosaccharide lipid A => ADP + Core oligosaccharide lipid A + H+ in the cytosol. Heptosyltransferase IV (LPS core synthesis) (EC 2.4.1.56), no gene assigned.
- ATP [cytosol] + Core oligosaccharide lipid A [cytosol] + H2O [cytosol] => ADP [cytosol] + H+ [cytosol] + Phosphate [cytosol] + Core oligosaccharide lipid A [periplasm]. Core oligosaccharide lipid A transport via ABC system (periplasm), encoded by WP_035028090.1 or WP_035028671.1.
- Core oligosaccharide lipid A [periplasm] => Core oligosaccharide lipid A [extracellular space]. Core oligosaccharide lipid A transport via vector (periplasm to extracellular), no gene assigned.
- (R)-3-Hydroxytetradecanoyl-[acyl-carrier protein] + UDP-N-acetyl-D-glucosamine <=> Acyl carrier protein + UDP-3-O-(3-hydroxytetradecanoyl)-N-acetylglucosamine in the cytosol. UDP-N-acetylglucosamine acyltransferase (EC 2.3.1.129), no gene assigned.
- H2O + UDP-3-O-(3-hydroxytetradecanoyl)-N-acetylglucosamine => Acetate + UDP-3-O-(3-hydroxytetradecanoyl)-D-glucosamine in the cytosol. UDP-3-O-acetylglucosamine deacetylase (EC 3.5.1.108), no gene assigned.
- (R)-3-Hydroxytetradecanoyl-[acyl-carrier protein] + UDP-3-O-(3-hydroxytetradecanoyl)-D-glucosamine => Acyl carrier protein + H+ + UDP-2,3-bis(3-hydroxytetradecanoyl)glucosamine in the cytosol. UDP-3-O-(3-hydroxymyristoyl)glucosamine acyltransferase (EC 2.3.1.191), no gene assigned.
- 2,3-Bis(3-hydroxytetradecanoyl)-beta-D-glucosaminyl 1-phosphate + UDP-2,3-bis(3-hydroxytetradecanoyl)glucosamine => H+ + Lipid A Disaccharide + UDP in the cytosol. Lipid A disaccaride synthase (EC 2.4.1.182), no gene assigned.
- ATP + Lipid A Disaccharide => ADP + H+ + 2,3,2'3'-Tetrakis(beta-hydroxymyristoyl)-D-glucosaminyl-1,6-beta-D-glucosamine 1,4'-bisphosphate in the cytosol. Tetraacyldisaccharide 4'kinase (EC 2.7.1.130), no gene assigned.
- CMP-3-deoxy-D-manno-octulosonate + 2,3,2'3'-Tetrakis(beta-hydroxymyristoyl)-D-glucosaminyl-1,6-beta-D-glucosamine 1,4'-bisphosphate => CMP + H+ + KDO-lipid IV(A) in the cytosol. 3-deoxy-D-manno-octulosonic acid transferase (EC 2.4.99.12), no gene assigned.
- CMP-3-deoxy-D-manno-octulosonate + KDO-lipid IV(A) => CMP + H+ + KDO(2)-lipid IV(A) in the cytosol. 3-deoxy-D-manno-octulosonic acid transferase (EC 2.4.99.13), no gene assigned.
- Dodecanoyl-ACP (n-C12:0ACP) + KDO(2)-lipid IV(A) => Acyl carrier protein + KDO(2)-lipid IV(A) with laurate in the cytosol. Endotoxin Synthesis (lauroyl transferase) (EC 2.3.1.241), no gene assigned.
- KDO(2)-lipid IV(A) with laurate + Myristoyl-ACP (n-C14:0ACP) => Acyl carrier protein + KDO(2)-lipid (A) in the cytosol. Endotoxin Synthesis (myristoyl transferase) (EC 2.3.1.243), no gene assigned.
- Cis-hexadec-9-enoyl-[acyl-carrier protein] (n-C16:1) + KDO(2)-lipid IV(A) => Acyl carrier protein + KDO(2)-lipid IV(A) with palmitoleoyl in the cytosol. Endotoxin Synthesis (palmitoleoyl ACP), no gene assigned.
- KDO(2)-lipid IV(A) with palmitoleoyl + Myristoyl-ACP (n-C14:0ACP) => Acyl carrier protein + Cold adapted KDO(2)-lipid (A) in the cytosol. Endotoxin Synthesis (myristoyl transferase), no gene assigned.
- ATP [cytosol] + H2O [cytosol] + Cold adapted KDO(2)-lipid (A) [cytosol] => ADP [cytosol] + H+ [cytosol] + Phosphate [cytosol] + Cold adapted KDO(2)-lipid (A) [periplasm]. Lipid (cold) A transport via ABC system (periplasm), encoded by WP_035028090.1.
- Cold adapted KDO(2)-lipid (A) [periplasm] => Cold adapted KDO(2)-lipid (A) [extracellular space]. Cold lipid A transport via vector (periplasm to extracellular), no gene assigned.
- H2O + UDP-2,3-bis(3-hydroxytetradecanoyl)glucosamine => 2 H+ + 2,3-Bis(3-hydroxytetradecanoyl)-beta-D-glucosaminyl 1-phosphate + UMP in the cytosol. UDP-sugar hydrolase (EC 3.6.1.54), no gene assigned.
- Undecaprenyl phosphate [periplasm] => Undecaprenyl phosphate [cytosol]. Undecaprenyl phosphate transport (cytoplasm to periplasm), no gene assigned.
- Undecaprenyl phosphate + UDPgalactose => UMP + Undecaprenyl-diphosphate-galactose in the cytosol. Galactosyltransferase LPS O antigen biosynthesis, no gene assigned.
- DTDP-L-rhamnose + Undecaprenyl-diphosphate-galactose => DTDP + H+ + Undecaprenyl-diphosphate-galactose-rhamnose in the cytosol. Rhamnosyl transferase LPS O antigen biosynthesis, no gene assigned.
- GDP-D-mannose + Undecaprenyl-diphosphate-galactose-rhamnose => GDP + H+ + Undecaprenyl-diphosphate-galactose-rhamnose-mannose in the cytosol. Mannosyl transferase LPS O antigen biosynthesis, no gene assigned.
- Undecaprenyl-diphosphate-galactose-rhamnose-mannose + CDP-abequose => CDP + H+ + Undecaprenyl diphosphate galactose-rhamnose-mannose-abequose in the cytosol. Abequosyl transferase LPS O antigen biosynthesis, no gene assigned.

Subsystem: Lipopolysaccharide Biosynthesis / Recycling